Organism: Urocitellus parryii. Proteins placed by automatic annotation (unreviewed entries).

Member: L-serine-phosphatidylethanolamine phosphatidyltransferase (EC 2.7.8.29). Genes: PTDSS2 (A0A8D2IK77)
  a 1,2-diacyl-sn-glycero-3-phosphoethanolamine + L-serine = a 1,2-diacyl-sn-glycero-3-phospho-L-serine + ethanolamine [RHEA:27606]
  1-(1Z-octadecenyl)-2-(5Z,8Z,11Z,14Z- eicosatetraenoyl)-sn-glycero-3-phosphoethanolamine + L-serine = 1-(1Z-octadecenyl)-2-(5Z,8Z,11Z,14Z-eicosatetraenoyl)-sn-glycero-3-phospho-L-serine + ethanolamine [RHEA:41604]
  1-octadecanoyl-2-(4Z,7Z,10Z,13Z,16Z,19Z-docosahexaenoyl)-sn-glycero-3-phosphoethanolamine + L-serine = 1-octadecanoyl-2-(4Z,7Z,10Z,13Z,16Z,19Z-docosahexaenoyl)-sn-glycero-3-phosphoserine + ethanolamine [RHEA:41492]
  1-hexadecanoyl-2-(9Z-octadecenoyl)-sn-glycero-3-phosphoethanolamine + L-serine = 1-hexadecanoyl-2-(9Z-octadecenoyl)-sn-glycero-3-phospho-L-serine + ethanolamine [RHEA:41484]
  1-(1Z-octadecenyl)-2-(4Z,7Z,10Z,13Z,16Z,19Z-docosahexaenoyl)-sn-glycero-3-phosphoethanolamine + L-serine = 1-(1Z-octadecenyl)-2-(4Z,7Z,10Z,13Z,16Z,19Z-docosahexaenoyl)-sn-glycero-3-phospho-L-serine + ethanolamine [RHEA:41496]
  1-octadecanoyl-2-(5Z,8Z,11Z,14Z)-eicosatetraenoyl-sn-glycero-3-phosphoethanolamine + L-serine = 1-octadecanoyl-2-(5Z,8Z,11Z,14Z)-eicosatetraenoyl-sn-glycero-3-phosphoserine + ethanolamine [RHEA:41500]
  1-hexadecanoyl-2-(4Z,7Z,10Z,13Z,16Z,19Z-docosahexaenoyl)-sn-glycero-3-phosphoethanolamine + L-serine = 1-hexadecanoyl-2-(4Z,7Z,10Z,13Z,16Z,19Z-docosahexaenoyl)-sn-glycero-3-phosphoserine + ethanolamine [RHEA:41488]
  1-(1Z-octadecenyl)-2-(9Z-octadecenoyl)-sn-glycero-3-phosphoethanolamine + L-serine = 1-(1Z-octadecenyl)-2-(9Z-octadecenoyl)-sn-glycero-3-phospho-L-serine + ethanolamine [RHEA:41600]
  1-octadecanoyl-2-(9Z-octadecenoyl)-sn-glycero-3-phosphoethanolamine + L-serine = 1-octadecanoyl-2-(9Z-octadecenoyl)-sn-glycero-3-phospho-L-serine + ethanolamine [RHEA:40795]
Member: L-serine-phosphatidylethanolamine phosphatidyltransferase (EC 2.7.8.29). Genes: PTDSS1 (A0A8D2HPU5)
  a 1,2-diacyl-sn-glycero-3-phosphoethanolamine + L-serine = a 1,2-diacyl-sn-glycero-3-phospho-L-serine + ethanolamine [RHEA:27606]
  a 1,2-diacyl-sn-glycero-3-phosphocholine + L-serine = a 1,2-diacyl-sn-glycero-3-phospho-L-serine + choline [RHEA:45088]

Pathway: phosphatidylserine biosynthesis (phospholipid metabolism) in Urocitellus parryii.
